A KEGG organism pathway
Organism: Candidatus Nasuia deltocephalinicola (Prokaryotes > Bacteria > Betaproteobacteria > Nasuia)
Genes are placed on KEGG's reference pathway by orthology. The organism may not use every step.
Only part of this genome's gene assignments is listed here.

[Reactions]
* 5,10-Methylenetetrahydrofolate => 5-Methyltetrahydrofolate. 5-Methyltetrahydrofolate + NAD+ <=> 5,10-Methylenetetrahydrofolate + NADH + H+ (R07168, EC 1.5.1.54). Catalysed by methylenetetrahydrofolate reductase (NADH): metF (NASALF_086).

This pathway is One carbon pool by folate - Candidatus Nasuia deltocephalinicola.
KEGG pathway ndl00670
Class: Metabolism > Metabolism of cofactors and vitamins
